Organism: Parabacteroides distasonis ATCC 8503, genome GCF_000012845.1 (Bacteroidota); 9 of 9 orthologous groups of one pathway present.

- LpxA, Acyl-[acyl carrier protein]--UDP-N-acetylglucosamine O-acyltransferase (COG1043; EC 2.3.1.129): BDI_RS01915 (WP_005855399.1, 255 aa), BDI_RS10540 (WP_009018102.1, 261 aa), BDI_RS18170 (WP_012056112.1, 215 aa)
  a (3R)-hydroxyacyl-[ACP] + UDP-N-acetyl-alpha-D-glucosamine = a UDP-3-O-[(3R)-3-hydroxyacyl]-N-acetyl-alpha-D-glucosamine + holo-[ACP]
- LpxC, UDP-3-O-acyl-N-acetylglucosamine deacetylase (COG0774; EC 3.5.1.108): BDI_RS10535 (WP_005864349.1, 461 aa)
  a UDP-3-O-[(3R)-3-hydroxyacyl]-N-acetyl-alpha-D-glucosamine + H2O = a UDP-3-O-[(3R)-3-hydroxyacyl]-alpha-D-glucosamine + acetate
- LpxD, UDP-3-O-[3-hydroxymyristoyl] glucosamine N-acyltransferase (COG1044; EC 2.3.1.191): BDI_RS10530 (WP_009275735.1, 347 aa)
  a UDP-3-O-[(3R)-3-hydroxyacyl]-alpha-D-glucosamine + a (3R)-hydroxyacyl-[ACP] = a UDP-2-N,3-O-bis[(3R)-3-hydroxyacyl]-alpha-D-glucosamine + holo-[ACP] + H(+)
- LpxB, Lipid A disaccharide synthetase (COG0763; EC 2.4.1.182): BDI_RS13170 (WP_005861102.1, 377 aa)
  a lipid X + a UDP-2-N,3-O-bis[(3R)-3-hydroxyacyl]-alpha-D-glucosamine = a lipid A disaccharide + UDP + H(+)
- LpxK, Tetraacyldisaccharide-1-P 4'-kinase (Lipid A 4'-kinase) (COG1663; EC 2.7.1.130): BDI_RS19755 (WP_012056234.1, 369 aa)
  a lipid A disaccharide + ATP = a lipid IVA + ADP + H(+)
- KdsA, 3-deoxy-D-manno-octulosonic acid (KDO) 8-phosphate synthase (COG2877; EC 2.5.1.55): BDI_RS01425 (WP_008780822.1, 267 aa)
  D-arabinose 5-phosphate + phosphoenolpyruvate + H2O = 3-deoxy-alpha-D-manno-2-octulosonate-8-phosphate + phosphate
- KdsB, CMP-2-keto-3-deoxyoctulosonic acid synthetase (COG1212; EC 2.7.7.38): BDI_RS02595 (WP_005855678.1, 250 aa), BDI_RS13145 (WP_011966922.1, 273 aa)
  3-deoxy-alpha-D-manno-oct-2-ulosonate + CTP = CMP-3-deoxy-beta-D-manno-octulosonate + diphosphate
- KdtA, 3-deoxy-D-manno-octulosonic-acid transferase (COG1519; EC 2.4.99.12;EC 2.4.99.13): BDI_RS11430 (WP_011966802.1, 411 aa)
  a lipid IVA + CMP-3-deoxy-beta-D-manno-octulosonate = an alpha-Kdo-(2->6)-lipid IVA + CMP + H(+); an alpha-Kdo-(2->6)-lipid IVA + CMP-3-deoxy-beta-D-manno-octulosonate = an alpha-Kdo-(2->4)-alpha-Kdo-(2->6)-lipid IVA + CMP + H(+)
- LpxP, Palmitoleoyl-ACP: Kdo2-lipid-IV acyltransferase (COG1560; EC 2.3.1.242): BDI_RS00225 (WP_008780979.1, 296 aa)
  (9Z)-hexadecenoyl-[ACP] + alpha-Kdo-(2->4)-alpha-Kdo-(2->6)-lipid IVA (E. coli) = (9Z)-hexadecenoyl-(Kdo)2-lipid IVA (E. coli) + holo-[ACP]

Pathway or system: Lipid A biosynthesis.
